Organism: Methylobacterium pseudosasicola. Proteins placed by automatic annotation (unreviewed entries).

Member: preQ1 synthase (EC 1.7.1.13). Genes: queF (SAMN05192568_101083, A0A1I4KEU5)
  7-aminomethyl-7-carbaguanine + 2 NADP(+) = 7-cyano-7-carbaguanine + 2 NADPH + 3 H(+) [RHEA:13409]
Member: tRNA-guanosine(34) preQ1 transglycosylase (EC 2.4.2.29). Genes: tgt (SAMN05192568_1008178, A0A1I4JPT3)
  7-aminomethyl-7-carbaguanine + guanosine(34) in tRNA = 7-aminomethyl-7-carbaguanosine(34) in tRNA + guanine [RHEA:24104]
Member: S-adenosylmethionine:tRNA ribosyltransferase-isomerase (EC 2.4.99.17). Genes: queA (SAMN05192568_1008177, A0A1I4JQ76)
  7-aminomethyl-7-carbaguanosine(34) in tRNA + S-adenosyl-L-methionine = epoxyqueuosine(34) in tRNA + adenine + L-methionine + 2 H(+) [RHEA:32155]

Pathway: tRNA-queuosine biosynthesis (trna modification) in Methylobacterium pseudosasicola.
